# Glycine, serine and threonine metabolism - Allofrancisella inopinata
KEGG pathway aii00260
Organism: Allofrancisella inopinata (Prokaryotes > Bacteria > other Gammaproteobacteria > Allofrancisella)
The steps and any description are KEGG's general ones. This genome's genes are matched to them by orthology.
Class: Metabolism > Amino acid metabolism

Serine biosynthesis, glycerate-3P => serine (module M00020, complete in this genome):
1) 3-Phospho-D-glycerate <=> 3-Phosphonooxypyruvate. 3-Phospho-D-glycerate + NAD+ <=> 3-Phosphonooxypyruvate + NADH + H+ (R01513, EC 1.1.1.95). Catalysed by D-3-phosphoglycerate dehydrogenase / 2-oxoglutarate reductase: serA (E4K63_04735).
2) 3-Phosphonooxypyruvate <=> O-Phospho-L-serine. O-Phospho-L-serine + 2-Oxoglutarate <=> 3-Phosphonooxypyruvate + L-Glutamate (R04173, EC 2.6.1.52). Catalysed by phosphoserine aminotransferase: serC (E4K63_04935).
3) O-Phospho-L-serine => L-Serine. O-Phospho-L-serine + H2O <=> L-Serine + Orthophosphate (R00582, EC 3.1.3.3). Catalysed by phosphoserine phosphatase: E4K63_05275.

Glycine cleavage system (module M00621, complete in this genome):
1) Glycine + Lipoylprotein <=> [Protein]-S8-aminomethyldihydrolipoyllysine + CO2 (R03425, EC 1.4.4.2). Catalysed by glycine cleavage system P protein (glycine dehydrogenase) subunit 1: E4K63_03305; glycine cleavage system P protein (glycine dehydrogenase) subunit 2: E4K63_03310.
2) [Protein]-S8-aminomethyldihydrolipoyllysine + Tetrahydrofolate <=> Dihydrolipoylprotein + 5,10-Methylenetetrahydrofolate + Ammonia (R04125, EC 2.1.2.10). Catalysed by glycine cleavage system T protein (aminomethyltransferase): gcvT (E4K63_03295).
3) Dihydrolipoylprotein => Lipoylprotein. Dihydrolipoylprotein + NAD+ <=> Lipoylprotein + NADH + H+ (R03815, EC 1.8.1.4). Catalysed by dihydrolipoyl dehydrogenase: lpdA (E4K63_06415).
4) From the substrate of step 2: Glycine + Tetrahydrofolate => Ammonia + 5,10-Methylenetetrahydrofolate. Glycine + Tetrahydrofolate + NAD+ <=> 5,10-Methylenetetrahydrofolate + Ammonia + CO2 + NADH + H+ (R01221, EC 1.4.1.27). Catalysed by glycine cleavage system P protein (glycine dehydrogenase) subunit 1: E4K63_03305; glycine cleavage system P protein (glycine dehydrogenase) subunit 2: E4K63_03310; dihydrolipoyl dehydrogenase: lpdA; glycine cleavage system T protein (aminomethyltransferase): gcvT; glycine cleavage system H protein: gcvH (E4K63_03190), gcvH (E4K63_03300).

Ectoine biosynthesis, aspartate => ectoine (module M00033, partly present):
1) L-Aspartate => 4-Phospho-L-aspartate. ATP + L-Aspartate <=> ADP + 4-Phospho-L-aspartate (R00480, EC 2.7.2.4). Catalysed by aspartate kinase: E4K63_00675.
2) 4-Phospho-L-aspartate => L-Aspartate 4-semialdehyde. L-Aspartate 4-semialdehyde + Orthophosphate + NADP+ <=> 4-Phospho-L-aspartate + NADPH + H+ (R02291, EC 1.2.1.11). Catalysed by aspartate-semialdehyde dehydrogenase: asd (E4K63_00635).
3) L-Aspartate 4-semialdehyde => L-2,4-Diaminobutanoate. L-Glutamate + L-Aspartate 4-semialdehyde <=> 2-Oxoglutarate + L-2,4-Diaminobutanoate (R06977, EC 2.6.1.76). Catalysed by diaminobutyrate-2-oxoglutarate transaminase: E4K63_00670.
4) L-2,4-Diaminobutanoate => N(gamma)-Acetyldiaminobutyrate. Reaction R06978. No gene is listed for this step.
5) N(gamma)-Acetyldiaminobutyrate => Ectoine. Reaction R06979. No gene is listed for this step.

Further reactions:
- Glycine <=> L-Serine. 5,10-Methylenetetrahydrofolate + Glycine + H2O <=> Tetrahydrofolate + L-Serine (R00945, EC 2.1.2.1). Catalysed by glycine hydroxymethyltransferase: E4K63_05000.
- L-Serine => Pyruvate. L-Serine <=> Pyruvate + Ammonia (R00220, EC 4.3.1.17). Catalysed by L-serine dehydratase: E4K63_05220.
- L-2,4-Diaminobutanoate => 1,3-Diaminopropane. L-2,4-Diaminobutanoate <=> 1,3-Diaminopropane + CO2 (R07650, EC 4.1.1.86). Catalysed by L-2,4-diaminobutyrate decarboxylase: E4K63_00665.
- Glycine <=> L-2-Amino-3-oxobutanoic acid. Acetyl-CoA + Glycine <=> CoA + L-2-Amino-3-oxobutanoic acid (R00371, EC 2.3.1.29). Catalysed by glycine C-acetyltransferase: E4K63_02785.
- L-Threonine => L-2-Amino-3-oxobutanoic acid. L-Threonine + NAD+ <=> L-2-Amino-3-oxobutanoic acid + NADH + H+ (R01465, EC 1.1.1.103). Catalysed by threonine 3-dehydrogenase: E4K63_02780.
- L-Serine => Phosphatidylserine. CDP-diacylglycerol + L-Serine <=> CMP + Phosphatidylserine (R01800, EC 2.7.8.8). Catalysed by CDP-diacylglycerol---serine O-phosphatidyltransferase: E4K63_05980.
- L-Serine => L-Tryptophan. L-Serine + Indoleglycerol phosphate <=> L-Tryptophan + D-Glyceraldehyde 3-phosphate + H2O (R02722, EC 4.2.1.20). Catalysed by tryptophan synthase alpha chain: trpA (E4K63_00430); tryptophan synthase beta chain: trpB (E4K63_00425).
- 2-Phospho-D-glycerate <=> 3-Phospho-D-glycerate (R01518, EC 5.4.2.12). Catalysed by 2,3-bisphosphoglycerate-independent phosphoglycerate mutase: E4K63_05430.

Modules complete in this genome:
- Serine biosynthesis, glycerate-3P => serine (M00020)
- Glycine cleavage system (M00621)
